Root gravitropism

Organism: Fraxinus excelsior (European ash)
Source: Plant Reactome R-FEX-9928372; GO: gravitropism (GO:0009630)

Inferred computationally, by protein orthology, from the curated rice pathway; names of forms and residue numbers follow that pathway's proteins.

Part of: Gravitropism under normal or artificial gravity environments
Child pathways:
- Starch biosynthesis
- Gravity sensing and statolith sedimentation
- Polar auxin transport
- Root angle formation: elongation and curvature response

Members (sub-pathways included) (80): FRAEX38873_v2_000015580, FRAEX38873_v2_000025830, FRAEX38873_v2_000028800, FRAEX38873_v2_000029360, FRAEX38873_v2_000035520, FRAEX38873_v2_000039010, FRAEX38873_v2_000041720, FRAEX38873_v2_000048260, FRAEX38873_v2_000050970, FRAEX38873_v2_000063390, FRAEX38873_v2_000066750, FRAEX38873_v2_000070500, FRAEX38873_v2_000072650, FRAEX38873_v2_000081780, FRAEX38873_v2_000087950, FRAEX38873_v2_000090870, FRAEX38873_v2_000098890, FRAEX38873_v2_000099520, FRAEX38873_v2_000108600, FRAEX38873_v2_000108610, FRAEX38873_v2_000109940, FRAEX38873_v2_000124890, FRAEX38873_v2_000130110, FRAEX38873_v2_000130760, FRAEX38873_v2_000136330, FRAEX38873_v2_000138120, FRAEX38873_v2_000142930, FRAEX38873_v2_000153480, FRAEX38873_v2_000154860, FRAEX38873_v2_000166460, FRAEX38873_v2_000174520, FRAEX38873_v2_000175570, FRAEX38873_v2_000184610, FRAEX38873_v2_000187340, FRAEX38873_v2_000187470, FRAEX38873_v2_000189220, FRAEX38873_v2_000193030, FRAEX38873_v2_000193960, FRAEX38873_v2_000194450, FRAEX38873_v2_000195470, FRAEX38873_v2_000197810, FRAEX38873_v2_000204110, FRAEX38873_v2_000216810, FRAEX38873_v2_000221350, FRAEX38873_v2_000225880, FRAEX38873_v2_000230400, FRAEX38873_v2_000231240, FRAEX38873_v2_000235260, FRAEX38873_v2_000238320, FRAEX38873_v2_000240920, FRAEX38873_v2_000248870, FRAEX38873_v2_000257740, FRAEX38873_v2_000273780, FRAEX38873_v2_000277200, FRAEX38873_v2_000277330, FRAEX38873_v2_000280090, FRAEX38873_v2_000282280, FRAEX38873_v2_000283310, FRAEX38873_v2_000288250, FRAEX38873_v2_000294880, FRAEX38873_v2_000297300, FRAEX38873_v2_000299070, FRAEX38873_v2_000301490, FRAEX38873_v2_000302060, FRAEX38873_v2_000309880, FRAEX38873_v2_000312930, FRAEX38873_v2_000317560, FRAEX38873_v2_000324350, FRAEX38873_v2_000324500, FRAEX38873_v2_000326630, FRAEX38873_v2_000330230, FRAEX38873_v2_000330350, FRAEX38873_v2_000333100, FRAEX38873_v2_000348110, FRAEX38873_v2_000360570, FRAEX38873_v2_000364770, FRAEX38873_v2_000380550, FRAEX38873_v2_000381200, FRAEX38873_v2_000383280, FRAEX38873_v2_000398330
Oryza sativa Japonica Group genes: RBOHE, RBOHF